MapMan bin: Lipid metabolism > fatty acid biosynthesis > acetyl-CoA generation > plastidial pyruvate dehydrogenase complex > dihydrolipoamide acetyltransferase component E2
Species: Olea europaea
Database: MapMan bin assignment (PLAZA 5.0)
Identifier: 5.1.2.2.2
Parent bin: Lipid metabolism > fatty acid biosynthesis > acetyl-CoA generation > plastidial pyruvate dehydrogenase complex

Genes assigned to this bin (3):
- Oeu039599.3
- Oeu057617.1
- Oeu017877.2
